# Porphyrin metabolism - Xanthomonas translucens pv. undulosa
KEGG pathway xtn00860
Organism: Xanthomonas translucens pv. undulosa (Prokaryotes > Bacteria > other Gammaproteobacteria > Xanthomonas)
The steps and any description are KEGG's general ones. This genome's genes are matched to them by orthology.
Class: Metabolism > Metabolism of cofactors and vitamins

Porphyrins are a group of chemical compounds with the backbone ring structure consisting of four linked pyrrole units. Metal complexes of porphyrins, as well as those of corrinoids with the one-carbon shorter ring structure, play important biological roles. They include iron-containing heme, magnesium-containing chlorophyll, nickel-containing coenzyme F430 and cobalt-containing cobamide (such as vitamin B12 coenzyme) as shown in this map.

## Heme biosynthesis, plants and bacteria, glutamate => heme (module M00121, complete in this genome)
Step 1: L-Glutamate => L-Glutamyl-tRNA(Glu). tRNA(Glu) + L-Glutamate + ATP <=> L-Glutamyl-tRNA(Glu) + Diphosphate + AMP (R05578, EC 6.1.1.17). Catalysed by glutamyl-tRNA synthetase: FD63_12640.
Step 2: L-Glutamyl-tRNA(Glu) => (S)-4-Amino-5-oxopentanoate. L-Glutamyl-tRNA(Glu) + NADPH + H+ <=> (S)-4-Amino-5-oxopentanoate + tRNA(Glu) + NADP+ (R04109, EC 1.2.1.70). Catalysed by glutamyl-tRNA reductase: FD63_03665.
Step 3: (S)-4-Amino-5-oxopentanoate => 5-Aminolevulinate. 5-Aminolevulinate <=> (S)-4-Amino-5-oxopentanoate (R02272, EC 5.4.3.8). Catalysed by glutamate-1-semialdehyde 2,1-aminomutase: FD63_15185.
Step 4: 5-Aminolevulinate => Porphobilinogen. 2 5-Aminolevulinate <=> Porphobilinogen + 2 H2O (R00036, EC 4.2.1.24). Catalysed by porphobilinogen synthase: FD63_01420.
Step 5: Porphobilinogen => Hydroxymethylbilane. 4 Porphobilinogen + H2O <=> Hydroxymethylbilane + 4 Ammonia (R00084, EC 2.5.1.61). Catalysed by hydroxymethylbilane synthase: FD63_02940.
Step 6: Hydroxymethylbilane => Uroporphyrinogen III. Hydroxymethylbilane <=> Uroporphyrinogen III + H2O (R03165, EC 4.2.1.75). Catalysed by uroporphyrinogen-III synthase: FD63_01040.
Step 7: Uroporphyrinogen III => Coproporphyrinogen III. Uroporphyrinogen III <=> Coproporphyrinogen III + 4 CO2 (R03197, EC 4.1.1.37). Catalysed by uroporphyrinogen decarboxylase: hemE (FD63_13350).
Step 8: Coproporphyrinogen III => Protoporphyrinogen IX. Coproporphyrinogen III + Oxygen <=> Protoporphyrinogen IX + 2 CO2 + 2 H2O (R03220, EC 1.3.3.3). Catalysed by coproporphyrinogen III oxidase: FD63_18980.
Step 9: Protoporphyrinogen IX => Protoporphyrin. Protoporphyrinogen IX + 3 Acceptor <=> Protoporphyrin + 3 Reduced acceptor (R12605, EC 1.3.99.-). Catalysed by protoporphyrinogen IX oxidase: FD63_12340.
Step 10: Protoporphyrin => Heme. Protoporphyrin + Fe2+ <=> Heme + 2 H+ (R00310, EC 4.98.1.1). Catalysed by protoporphyrin/coproporphyrin ferrochelatase: FD63_19490.

## Siroheme biosynthesis, glutamyl-tRNA => siroheme (module M00846, complete in this genome)
Step 1: L-Glutamyl-tRNA(Glu) => (S)-4-Amino-5-oxopentanoate. Reaction R04109 (FD63_03665), as in step 2 of module M00121.
Step 2: (S)-4-Amino-5-oxopentanoate => 5-Aminolevulinate. Reaction R02272 (FD63_15185), as in step 3 of module M00121.
Step 3: 5-Aminolevulinate => Porphobilinogen. Reaction R00036 (FD63_01420), as in step 4 of module M00121.
Step 4: Porphobilinogen => Hydroxymethylbilane. Reaction R00084 (FD63_02940), as in step 5 of module M00121.
Step 5: Hydroxymethylbilane => Uroporphyrinogen III. Reaction R03165 (FD63_01040), as in step 6 of module M00121.
Step 6: Uroporphyrinogen III => Precorrin 2. 2 S-Adenosyl-L-methionine + Uroporphyrinogen III <=> 2 S-Adenosyl-L-homocysteine + Precorrin 2 (R03194, EC 2.1.1.107). Catalysed by uroporphyrin-III C-methyltransferase / precorrin-2 dehydrogenase / sirohydrochlorin ferrochelatase: FD63_14810; uroporphyrin-III C-methyltransferase: FD63_02860; uroporphyrin-III C-methyltransferase: FD63_01035.
Step 7: Precorrin 2 => Sirohydrochlorin. Precorrin 2 + NAD+ <=> Sirohydrochlorin + NADH + H+ (R03947, EC 1.3.1.76). Catalysed by uroporphyrin-III C-methyltransferase / precorrin-2 dehydrogenase / sirohydrochlorin ferrochelatase: FD63_14810; precorrin-2 dehydrogenase: FD63_02825.
Step 8: Sirohydrochlorin => Siroheme. Siroheme + 2 H+ <=> Fe2+ + Sirohydrochlorin (R02864, EC 4.99.1.4). Catalysed by uroporphyrin-III C-methyltransferase / precorrin-2 dehydrogenase / sirohydrochlorin ferrochelatase: FD63_14810.

## Further reactions
* Cob(II)yrinate a,c diamide => Adenosyl cobyrinate a,c diamide. 2 ATP + 2 Cob(II)yrinate a,c diamide + [Reduced NADPH---hemoprotein reductase] <=> 2 Triphosphate + 2 Adenosyl cobyrinate a,c diamide + [Oxidized NADPH---hemoprotein reductase] (R12184, EC 2.5.1.17). Catalysed by cob(I)alamin adenosyltransferase: FD63_03475.
* Coproporphyrin III => Fe-coproporphyrin III. Fe-coproporphyrin III + 2 H+ <=> Coproporphyrin III + Fe2+ (R11329, EC 4.99.1.9). Catalysed by protoporphyrin/coproporphyrin ferrochelatase: FD63_19490.
* Cob(I)yrinate a,c diamide => Adenosyl cobyrinate a,c diamide. Cob(I)yrinate a,c diamide + ATP <=> Adenosyl cobyrinate a,c diamide + Triphosphate (R05220, EC 2.5.1.17). Catalysed by cob(I)alamin adenosyltransferase: FD63_03475.
* Uroporphyrinogen I => Coproporphyrinogen I. Uroporphyrinogen I <=> Coproporphyrinogen I + 4 CO2 (R04972, EC 4.1.1.37). Catalysed by uroporphyrinogen decarboxylase: hemE.
* Fe2+ => Fe3+. Oxygen + 4 Fe2+ + 4 H+ <=> 4 Fe3+ + 2 H2O (R00078, EC 1.16.3.1). Catalysed by bacterioferritin: FD63_04655, FD63_12170, FD63_17845.
* Heme => Heme O. Heme + H2O + trans,trans-Farnesyl diphosphate <=> Heme O + Diphosphate (R07411, EC 2.5.1.141). Catalysed by heme o synthase: FD63_02060.
* Heme O => Heme A. Heme O + H2O + 2 Acceptor <=> Heme A + 2 Reduced acceptor (R07412, EC 1.17.99.9). Catalysed by heme a synthase: FD63_02055.
* Cob(I)alamin => Cobamide coenzyme. ATP + Cob(I)alamin <=> Triphosphate + Cobamide coenzyme (R01492, EC 2.5.1.17). Catalysed by cob(I)alamin adenosyltransferase: FD63_03475.
* Cobinamide => Adenosyl cobinamide. ATP + Cobinamide <=> Triphosphate + Adenosyl cobinamide (R07268, EC 2.5.1.17). Catalysed by cob(I)alamin adenosyltransferase: FD63_03475.

## Modules complete in this genome
* Heme biosynthesis, plants and bacteria, glutamate => heme (M00121)
* Siroheme biosynthesis, glutamyl-tRNA => siroheme (M00846)
